MapMan bin: Lipid metabolism > glycerolipid biosynthesis > phosphatidylserine > base-exchange pathway > base-exchange-type phosphatidylserine synthase
Species: Triticum dicoccoides
Database: MapMan bin assignment (PLAZA 5.0)
Identifier: 5.2.6.1.1
Parent bin: Lipid metabolism > glycerolipid biosynthesis > phosphatidylserine > base-exchange pathway

Genes assigned to this bin (4):
LOC119274412, TRIDC1AG056080, TRIDC1BG064510, TRIDC3AG001120
